MapMan bin: Nutrient uptake > sulfur assimilation > sulfate assimilation > ATP sulfurylase (APS)
Species: Aquilegia oxysepala
Database: MapMan bin assignment (PLAZA 5.0)
Identifier: 25.2.1.1
Parent bin: Nutrient uptake > sulfur assimilation > sulfate assimilation

Genes assigned to this bin (5):
Aqoxy5G02996, Aqoxy1G03615, Aqoxy1G03495, Aqoxy2G03473, Aqoxy6G02299
